A KEGG organism pathway
Organism: Petromyzon marinus (sea lamprey) (Eukaryotes > Animals > other Vertebrates > Jawless fishes)
Derived from the reference map by orthology, which does not show that the pathway is active here.

Interactions and regulation (reference wiring, genes placed by orthology):
Key: -> activation, -| inhibition, => induced expression, =| repressed expression, --- binding, -+- dissociation, ..> indirect effect, -/- lost interaction, ... state change.
L-Glutamate is linked to 116953319 [GRM1]/116955616 [GRM5], GRM8 group (GRM8, 116942374 [GRM3], 116949365 [GRM3], 116951105 [GRM3], 116949408 [GRM7], 116951132 [GRM8]), GRIN1 group (GRIN1, 116951983 [GRIN3A], 116955187 [GRIN2A], 116946279 [GRIN2B], 116949578 [GRIN2B], 116951640 [GRIN2B]), 116937492 [GRIA2] group (116937492 [GRIA2], 116937868 [GRIA4], 116942823 [GRIA4], 116953367 [GRIA4], 116955148 [GRIA4], 116956006 [GRIA4]), GRIK2 group (GRIK2, GRIK5, 116941388 [GRIK1], 116953441 [GRIK2], 116955637 [GRIK2]) and 116948944 [SLC1A1]/116941356 [SLC1A7] (relation type not given)
116953319 [GRM1]/116955616 [GRM5] -> 116941327 [GNAQ]/116942101 [GNAQ]/116950626 [GNAQ]; 116945974 [GNAS]/116954227 [GNAS]
116941327 [GNAQ]/116942101 [GNAQ]/116950626 [GNAQ] -> PLCB1 group (PLCB1, 116943154 [PLCB], 116948421 [PLCB], 116953936 [PLCB])
PLCB1 group is linked to 103091824 [PRKCA]/116951511 [PRKCA] via Diacylglycerol
116945974 [GNAS]/116954227 [GNAS] -> ADCY1 group (ADCY1, ADCY2, ADCY3, ADCY5, ADCY8, ADCY9, 116941104 [ADCY1], 116945842 [ADCY2], 116945299 [ADCY3])
ADCY1 group is linked to 116944602 [PKA]/116951840 [PKA] via 3',5'-Cyclic AMP
GRM8 group -> GNB5 group (GNB5, GNAO1, GNG7, 116942386 [GNAI], 116947618 [GNAI], 116952296 [GNAI], 116952658 [GNAI], 116946916 [GNB1], 116950549 [GNB1], 116939023 [GNB2], 116943253 [GNG10], 116939667 [GNG2], 116947079 [GNG2])
GNB5 group -| ADCY2 group (ADCY1, ADCY2, ADCY3, ADCY5, ADCY8, ADCY9, 116941104 [ADCY1], 116945842 [ADCY2], 116945299 [ADCY3], 116937925 [GABRR], 116955556 [GABRR])
Calcium cation/Sodium cation is linked to GRIN1 group (relation type not given)
Sodium cation is linked to 116937492 [GRIA2] group (relation type not given)
L-Adrenaline/L-Noradrenaline is linked to 116940645 [ADRA1D]/116941300 [ADRA1D], ADRB1/116941334 [ADRB1]/116947461 [ADRB1], ADRA2C/116941367 [ADRA2C] and 116952052 [SLC6A2] (relation type not given)
116940645 [ADRA1D]/116941300 [ADRA1D] -> 116937968 [GNA11] group (116937968 [GNA11], 116941327 [GNAQ], 116942101 [GNAQ], 116950626 [GNAQ])
116937968 [GNA11] group -> PLCB1 group
ADRA2C/116941367 [ADRA2C] -> GNB5 group
GNB5 group -| ADCY1 group
ADRB1/116941334 [ADRB1]/116947461 [ADRB1] -> 116945974 [GNAS]/116954227 [GNAS]
Sodium cation/Calcium cation is linked to GRIK2 group (relation type not given)
L-Glutamate is linked to SLC17A6 (relation type not given)
Histamine is linked to 116940537 [HRH2]/116940758 [HRH2]/116941309 [HRH2] and HRH3 (relation type not given)
HRH3 -> GNB5 group
116940537 [HRH2]/116940758 [HRH2]/116941309 [HRH2] -> 116945974 [GNAS]/116954227 [GNAS]
4-Aminobutanoate is linked to GABBR2 group (GABBR2, 116941097 [GABBR], 116944955 [GABBR], 116948019 [GABBR], 116954934 [GABBR]), GABRA2 group (GABRA2, 116937925 [GABRR], 116955556 [GABRR], 116943053 [GABRA], 116943683 [GABRA], 116943684 [GABRA], 116955690 [GABRA], 116955782 [GABRA], 116958331 [GABRA], 116943685 [GABRB], 116958332 [GABRB], 116943682 [GABRG], 116955715 [GABRG], 116940663 [GABRP], 116941233 [GABRP]) and SLC6A1/116947497 [SLC6A11] (relation type not given)
GABBR2 group -> GNB5 group
Glycine is linked to GLRB group (GLRB, 116957524 [GLRA1], 116957526 [GLRA1], 116937586 [GLRB], 116939606 [GLRA3], 116939741 [GLRA3], 116942295 [GLRA3], 116946031 [GLRA3], 116955670 [GLRA3], 116957525 [GLRA3], 116957527 [GLRA3], 116957533 [GLRA3], 116957536 [GLRA3], 116957538 [GLRA3], 116957557 [GLRA3]) and SLC6A9/SLC6A5/116942001 [SLC6A5_9] (relation type not given)
Cl- is linked to GLRB group (relation type not given)
4-Aminobutanoate is linked to SLC32A1/116951604 [SLC32A] (relation type not given)
ATP/ADP/UTP is linked to 116949507 [P2RY1] group (116949507 [P2RY1], 116952499 [P2RY1], 116952501 [P2RY1], 116954156 [P2RY1], 116954169 [P2RY1], 116954281 [P2RY1], 116954440 [P2RY1], 116940096 [P2RY2], 116952521 [P2RY4], 116954412 [P2RY4], 116954496 [P2RY4], 116954409 [P2RY6]) (relation type not given)
116949507 [P2RY1] group -> 116937968 [GNA11] group
Acetylcholine is linked to 116937103 [CHRM3] group (116937103 [CHRM3], 116939635 [CHRM3], 116948318 [CHRM3], 116953866 [CHRM3], 116943132 [CHRM5]), CHRM4/116945452 [CHRM4]/116956383 [CHRM4] and CHRNA7 group (CHRNA7, 116940461 [CHRNA3], 116951414 [CHRNA4], 116942120 [CHRNA7], 116940468 [CHRNB4], 116940486 [CHRNB4]) (relation type not given)
CHRM4/116945452 [CHRM4]/116956383 [CHRM4] -> GNB5 group
116937103 [CHRM3] group -> 116937968 [GNA11] group
Glycine is linked to SLC32A1/116951604 [SLC32A] (relation type not given)
ATP is linked to 116939228 [P2RX2] group (116939228 [P2RX2], 116944327 [P2RX2], 116937928 [P2RX4], 116938822 [P2RX4], 116957483 [P2RX4], 116939245 [P2RX5], 116940805 [P2RX5], 116957757 [P2RX5]) (relation type not given)
ATP is linked to 116948371 [ADORA3] (relation type not given)
116948371 [ADORA3] -> 116945974 [GNAS]/116954227 [GNAS]
Adenosine is linked to 116939267 [ADORA2A]/116950317 [ADORA2A] (relation type not given)
116939267 [ADORA2A]/116950317 [ADORA2A] -> GNB5 group
Sodium cation/Calcium cation is linked to 116939228 [P2RX2] group (relation type not given)
ACHE is linked to CHAT via Choline
CHAT is linked to SLC18A3 via Acetylcholine
Sodium cation/Calcium cation is linked to CHRNA7 group (relation type not given)
ATP is linked to SLC17A9 (relation type not given)
Dopamine is linked to 116940611 [DRD5], DRD2/116940053 [DRD4]/116945601 [DRD4] and 116957015 [SLC6A3] (relation type not given)
DRD2/116940053 [DRD4]/116945601 [DRD4] -> GNB5 group
GNB5 group -| ADCY5
116940611 [DRD5] -> 116945974 [GNAS]/116954227 [GNAS]
116945974 [GNAS]/116954227 [GNAS] -> ADCY5
ADCY5 is linked to 116944602 [PKA]/116951840 [PKA] via 3',5'-Cyclic AMP
POM group (POM, 103091808 [POMC], 116942582 [POMC], 116946632 [POMC]) -> 116941536 [OGFR] group (116941536 [OGFR], 116946493 [OGFR], 116941782 [OPRD1], 116941635 [OPRM1], 116942688 [OPRM1], 116946646 [OPRM1], 116953870 [OPRM1])
116941536 [OGFR] group -> GNB5 group
116942643 [PDYN] -> 116941536 [OGFR] group
116941653 [PENK]/116945248 [PENK]/116946631 [PENK] -> 116941536 [OGFR] group
Serotonin is linked to HTR2A/116952606 [HTR2]/116954537 [HTR2], HTR4 group (HTR4, HTR7, 116939610 [HTR4], 116939614 [HTR4], 116939742 [HTR4], 116944320 [HTR4], 116944321 [HTR4], 116944332 [HTR4], 116944333 [HTR4], 116944334 [HTR4], 116944336 [HTR4], 116944351 [HTR4], 116944352 [HTR4], 116944353 [HTR4], 116944444 [HTR4], 116944450 [HTR4], 116944453 [HTR4], 116944469 [HTR4], 116944499 [HTR4], 116944501 [HTR4], 116944503 [HTR4], 116944515 [HTR4], 116944522 [HTR4], 116944523 [HTR4], 116944524 [HTR4], 116944526 [HTR4], 116944527 [HTR4], 116944528 [HTR4], 116944529 [HTR4], 116944530 [HTR4], 116944531 [HTR4], 116944532 [HTR4], 116944534 [HTR4], 116944535 [HTR4], 116944536 [HTR4], 116944537 [HTR4], 116944538 [HTR4], 116944539 [HTR4], 116944657 [HTR4], 116944658 [HTR4], 116944659 [HTR4], 116944678 [HTR4], 116944681 [HTR4], 116950582 [HTR4], 116956581 [HTR4], 116957575 [HTR4]), HTR5A group (HTR5A, 116942066 [HTR1], 116942067 [HTR1], 116950685 [HTR1], 116950742 [HTR1], 116952986 [HTR1], 116940885 [HTR5], 116943816 [HTR5]) and HTR3A (relation type not given)
HTR5A group -> GNB5 group
HTR4 group -> 116945974 [GNAS]/116954227 [GNAS]
HTR2A/116952606 [HTR2]/116954537 [HTR2] -> 116937968 [GNA11] group
116940333 [TACR3]/116951045 [TACR3] -> 116937968 [GNA11] group
Sodium cation is linked to HTR3A (relation type not given)

Genes:
CHAT (116945026): choline O-acetyltransferase [K00623; EC 2.3.1.6]
ACHE (116952632): acetylcholinesterase [K01049; EC 3.1.1.7]
103091824: protein kinase C alpha type isoform X1 [K02677; EC 2.7.11.13]
116951511: protein kinase C alpha type-like [K02677; EC 2.7.11.13]
116937103: melanopsin-like [K04131]
116939635: muscarinic acetylcholine receptor M3-like [K04131]
116948318: muscarinic acetylcholine receptor M1-like [K04131]
116953866: muscarinic acetylcholine receptor M1-like [K04131]
CHRM4 (116940023): muscarinic acetylcholine receptor M4 [K04132]
116945452: muscarinic acetylcholine receptor M4-like [K04132]
116956383: muscarinic acetylcholine receptor M2-like [K04132]
116943132: muscarinic acetylcholine receptor M5-like [K04133]
116940645: alpha-1A adrenergic receptor-like [K04137]
116941300: alpha-1A adrenergic receptor-like [K04137]
ADRA2C (116940578): alpha-2C adrenergic receptor [K04140]
116941367: alpha-2C adrenergic receptor-like [K04140]
116941334: beta-2 adrenergic receptor-like [K04141]
116947461: beta-1 adrenergic receptor-like [K04141]
ADRB1 (116940592): beta-1 adrenergic receptor isoform X1 [K04142]
DRD2 (116948140): D(2) dopamine receptor isoform X1 [K04145]
116940053: D(4) dopamine receptor-like [K04147]
116945601: D(4) dopamine receptor-like isoform X1 [K04147]
116940537: histamine H2 receptor-like [K04150]
116940758: histamine H2 receptor-like [K04150]
116941309: histamine H2 receptor-like [K04150]
HRH3 (116945958): histamine H3 receptor-like [K04151]
116942066: 5-hydroxytryptamine receptor 1A-like [K04153]
116942067: 5-hydroxytryptamine receptor 1A-like [K04153]
116950685: 5-hydroxytryptamine receptor 1A-like isoform X1 [K04153]
116950742: 5-hydroxytryptamine receptor 1A-like [K04153]
116952986: 5-hydroxytryptamine receptor 1F-like [K04153]
116952606: 5-hydroxytryptamine receptor 2B-like [K04157]
116954537: 5-hydroxytryptamine receptor 2B-like [K04157]
HTR2A (116956238): 5-hydroxytryptamine receptor 2A-like [K04157]
116939610: trace amine-associated receptor 13c-like [K04160]
116939614: trace amine-associated receptor 13c-like [K04160]
116939742: 5-hydroxytryptamine receptor 4-like [K04160]
HTR4 (116940638): 5-hydroxytryptamine receptor 4 isoform X1 [K04160]
116944320: histamine H2 receptor-like [K04160]
116944321: trace amine-associated receptor 7b-like [K04160]
116944332: 5-hydroxytryptamine receptor 1A-like [K04160]
116944333: trace amine-associated receptor 13c-like [K04160]
116944334: trace amine-associated receptor 13c-like [K04160]
116944336: trace amine-associated receptor 4-like [K04160]
116944351: trace amine-associated receptor 9-like [K04160]
116944352: 5-hydroxytryptamine receptor 1A-like [K04160]
116944353: trace amine-associated receptor 7b-like [K04160]
116944444: trace amine-associated receptor 13c-like [K04160]
116944450: trace amine-associated receptor 8c-like [K04160]
116944453: trace amine-associated receptor 4-like [K04160]
116944469: LOW QUALITY PROTEIN: trace amine-associated receptor 13c-like [K04160]
116944499: octopamine receptor-like [K04160]
116944501: 5-hydroxytryptamine receptor 1A-like [K04160]
116944503: trace amine-associated receptor 4-like [K04160]
116944515: trace amine-associated receptor 13c-like [K04160]
116944522: trace amine-associated receptor 9-like [K04160]
116944523: trace amine-associated receptor 9-like [K04160]
116944524: 5-hydroxytryptamine receptor 1A-alpha-like [K04160]
116944526: trace amine-associated receptor 8a-like [K04160]
116944527: 5-hydroxytryptamine receptor 1A-alpha-like [K04160]
116944528: trace amine-associated receptor 8b-like [K04160]
116944529: 5-hydroxytryptamine receptor 1A-like [K04160]
116944530: 5-hydroxytryptamine receptor 1A-like [K04160]
116944531: dopamine receptor 2-like [K04160]
116944532: trace amine-associated receptor 1-like [K04160]
116944534: trace amine-associated receptor 1-like [K04160]
116944535: trace amine-associated receptor 9-like [K04160]
116944536: trace amine-associated receptor 9-like [K04160]
116944537: trace amine-associated receptor 7b-like [K04160]
116944538: trace amine-associated receptor 7d-like [K04160]
116944539: trace amine-associated receptor 7g-like [K04160]
116944657: trace amine-associated receptor 4-like [K04160]
116944658: dopamine receptor 2-like [K04160]
116944659: trace amine-associated receptor 1-like [K04160]
116944678: trace amine-associated receptor 4-like [K04160]
116944681: trace amine-associated receptor 4-like [K04160]
116950582: trace amine-associated receptor 4-like [K04160]
116956581: trace amine-associated receptor 4-like [K04160]
116957575: 5-hydroxytryptamine receptor 4-like [K04160]
116940885: LOW QUALITY PROTEIN: 5-hydroxytryptamine receptor 5A-like [K04161]
116943816: 5-hydroxytryptamine receptor 5A-like isoform X1 [K04161]
HTR5A (116945647): 5-hydroxytryptamine receptor 5A-like [K04161]
HTR7 (116941380): 5-hydroxytryptamine receptor 7 [K04163]
116941782: delta-type opioid receptor-like [K04213]
116941635: delta-type opioid receptor-like [K04215]
116942688: delta-type opioid receptor-like [K04215]
116946646: delta-type opioid receptor-like [K04215]
116953870: delta-type opioid receptor-like [K04215]
116940333: neuromedin-K receptor-like [K04224]
116951045: substance-P receptor-like [K04224]
116939267: adenosine receptor A2b-like [K04266]
116950317: adenosine receptor A2b-like [K04266]
116948371: opsin-1-like [K04268]
116940096: P2Y purinoceptor 3-like [K04269]
116949507: P2Y purinoceptor 1-like [K04270]
116952499: P2Y purinoceptor 1-like [K04270]
116952501: P2Y purinoceptor 1-like [K04270]
116954156: 2-oxoglutarate receptor 1-like [K04270]
116954169: P2Y purinoceptor 1-like [K04270]
116954281: P2Y purinoceptor 1-like [K04270]
116954440: P2Y purinoceptor 1-like [K04270]
116952521: P2Y purinoceptor 4-like [K04271]
116954412: P2Y purinoceptor 2-like [K04271]
116954496: lysophosphatidic acid receptor 6-like [K04271]
116954409: P2Y purinoceptor 3-like [K04272]
116944602: cAMP-dependent protein kinase catalytic subunit alpha-like isoform X1 [K04345; EC 2.7.11.11]
116951840: cAMP-dependent protein kinase catalytic subunit alpha isoform X1 [K04345; EC 2.7.11.11]
GNAO1 (116945921): guanine nucleotide-binding protein G(o) subunit alpha isoform X1 [K04534]
116946916: guanine nucleotide-binding protein G(I)/G(S)/G(T) subunit beta-1 [K04536]
116950549: guanine nucleotide-binding protein G(I)/G(S)/G(T) subunit beta-1-like isoform X1 [K04536]
116939023: guanine nucleotide-binding protein G(I)/G(S)/G(T) subunit beta-1-like isoform X1 [K04537]
GNB5 (116940082): guanine nucleotide-binding protein subunit beta-5 isoform X1 [K04539]
GNG7 (116948896): guanine nucleotide-binding protein G(I)/G(S)/G(O) subunit gamma-7 [K04543]
116943253: guanine nucleotide-binding protein G(I)/G(S)/G(O) subunit gamma-10-like [K04545]
116953319: metabotropic glutamate receptor 5-like [K04603]
116955616: metabotropic glutamate receptor 5-like [K04604]
116942374: metabotropic glutamate receptor 3-like [K04606]
116949365: metabotropic glutamate receptor 3-like [K04606]
116951105: LOW QUALITY PROTEIN: metabotropic glutamate receptor 2-like [K04606]
116949408: metabotropic glutamate receptor 8-like [K04609]
GRM8 (116942421): metabotropic glutamate receptor 8-like isoform X1 [K04610]
116951132: metabotropic glutamate receptor 8-like isoform X1 [K04610]
116941097: gamma-aminobutyric acid type B receptor subunit 2-like isoform X1 [K04615]
116944955: gamma-aminobutyric acid type B receptor subunit 1-like isoform X1 [K04615]
116948019: gamma-aminobutyric acid type B receptor subunit 2-like isoform X1 [K04615]
GABBR2 (116954687): gamma-aminobutyric acid type B receptor subunit 2 [K04615]
116954934: gamma-aminobutyric acid type B receptor subunit 1-like isoform X1 [K04615]
116942386: guanine nucleotide-binding protein G(i) subunit alpha-1-like [K04630]
116947618: guanine nucleotide-binding protein G(i) subunit alpha-1 [K04630]
116952296: guanine nucleotide-binding protein G(i) subunit alpha-1 [K04630]
116952658: guanine nucleotide-binding protein G(i) subunit alpha-2-like isoform X1 [K04630]
116945974: guanine nucleotide-binding protein G(s) subunit alpha-like isoform X1 [K04632]
116954227: guanine nucleotide-binding protein G(s) subunit alpha-like [K04632]
116941327: guanine nucleotide-binding protein G(q) subunit alpha [K04634]
116942101: guanine nucleotide-binding protein G(q) subunit alpha-like [K04634]
116950626: guanine nucleotide-binding protein G(q) subunit alpha-like [K04634]
116937968: LOW QUALITY PROTEIN: guanine nucleotide-binding protein subunit alpha-11-like [K04635]
116940461: neuronal acetylcholine receptor subunit alpha-3-like [K04805]
116951414: neuronal acetylcholine receptor subunit alpha-2-like isoform X1 [K04806]
CHRNA7 (116940432): neuronal acetylcholine receptor subunit alpha-7-like isoform X1 [K04809]
116942120: neuronal acetylcholine receptor subunit alpha-7-like [K04809]
116940468: neuronal acetylcholine receptor subunit beta-4-like isoform X1 [K04815]
116940486: neuronal acetylcholine receptor subunit beta-4-like [K04815]
HTR3A (116948038): 5-hydroxytryptamine receptor 3 [K04819]
SLC6A1 (116949341): solute carrier family 6 (neurotransmitter transporter, GABA) member 1 [K05034]
116952052: solute carrier family 6 (neurotransmitter transporter, noradrenalin) member 2 [K05035]
116957015: solute carrier family 6 (neurotransmitter transporter, dopamine) member 3 [K05036]
116942001: solute carrier family 6 (neurotransmitter transporter, glycine) member 5/9 [K05038]
SLC6A9 (116948902): solute carrier family 6 (neurotransmitter transporter, glycine) member 5/9 [K05038]
SLC6A5 (116956377): solute carrier family 6 (neurotransmitter transporter, glycine) member 5/9 [K05038]
116947497: sodium- and chloride-dependent GABA transporter 3-like [K05044]
116943053: gamma-aminobutyric acid receptor subunit alpha-1-like isoform X1 [K05175]
116943683: gamma-aminobutyric acid receptor subunit alpha-2-like isoform X1 [K05175]
116943684: gamma-aminobutyric acid receptor subunit alpha-6-like [K05175]
GABRA2 (116953341): gamma-aminobutyric acid receptor subunit alpha-2 [K05175]
116955690: gamma-aminobutyric acid receptor subunit alpha-6-like [K05175]
116955782: LOW QUALITY PROTEIN: gamma-aminobutyric acid receptor subunit alpha-5-like [K05175]
116958331: uncharacterized protein LOC116958331 [K05175]
116943685: gamma-aminobutyric acid receptor subunit beta-1-like isoform X1 [K05181]
116958332: gamma-aminobutyric acid receptor subunit beta-3-like [K05181]
116943682: gamma-aminobutyric acid receptor subunit gamma-2-like [K05186]
116955715: gamma-aminobutyric acid receptor subunit gamma-2-like isoform X1 [K05186]
116940663: gamma-aminobutyric acid receptor subunit pi-like isoform X1 [K05189]
116941233: gamma-aminobutyric acid receptor subunit pi-like isoform X1 [K05189]
116937925: gamma-aminobutyric acid receptor subunit rho-1-like [K05190]
116955556: gamma-aminobutyric acid receptor subunit rho-2-like [K05190]
116957524: glycine receptor subunit alpha-4-like [K05193]
116957526: glycine receptor subunit alpha-1-like [K05193]
116939606: glycine receptor subunit alpha-2-like isoform X1 [K05195]
116939741: glycine receptor subunit alphaZ1-like [K05195]
116942295: glycine receptor subunit alpha-3-like [K05195]
116946031: glycine receptor subunit alpha-2-like [K05195]
116955670: glycine receptor subunit alpha-2-like isoform X1 [K05195]
116957525: glycine receptor subunit alpha-3-like [K05195]
116957527: glycine receptor subunit alpha-4-like [K05195]
116957533: glycine receptor subunit alphaZ1-like isoform X1 [K05195]
116957536: glycine receptor subunit alpha-2-like [K05195]
116957538: glycine receptor subunit alpha-1-like isoform X1 [K05195]
116957557: glycine receptor subunit alpha-2-like [K05195]
116937586: glycine receptor subunit beta-like [K05196]
GLRB (116942825): glycine receptor subunit beta [K05196]
116937492: glutamate receptor 2-like isoform X1 [K05198]
116937868: LOW QUALITY PROTEIN: uncharacterized protein LOC116937868 [K05200]
116942823: glutamate receptor 2-like isoform X1 [K05200]
116953367: glutamate receptor 4-like isoform X1 [K05200]
116955148: glutamate receptor 4-like isoform X1 [K05200]
116956006: glutamate receptor 4-like [K05200]
116941388: glutamate receptor ionotropic, kainate 2-like [K05201]
GRIK2 (116952928): glutamate receptor ionotropic, kainate 2 isoform X1 [K05202]
116953441: glutamate receptor ionotropic, kainate 2-like isoform X1 [K05202]
116955637: glutamate receptor ionotropic, kainate 2-like isoform X1 [K05202]
GRIK5 (116948215): glutamate receptor ionotropic, kainate 5 isoform X1 [K05205]
GRIN1 (116957428): glutamate receptor ionotropic, NMDA 1 isoform X1 [K05208]
116955187: glutamate receptor ionotropic, NMDA 2C-like [K05209]
116946279: glutamate receptor ionotropic, NMDA 2C-like [K05210]
116949578: glutamate receptor ionotropic, NMDA 2C-like isoform X1 [K05210]
116951640: glutamate receptor ionotropic, NMDA 2B-like isoform X1 [K05210]
116951983: LOW QUALITY PROTEIN: glutamate receptor ionotropic, NMDA 3A-like [K05213]
116939228: P2X purinoceptor 4-like [K05216]
116944327: P2X purinoceptor 3-like [K05216]
116937928: P2X purinoceptor 4-like [K05218]
116938822: P2X purinoceptor 4-like isoform X1 [K05218]
116957483: P2X purinoceptor 4-like [K05218]
116939245: P2X purinoceptor 5-like isoform X1 [K05219]
116940805: P2X purinoceptor 5-like isoform X1 [K05219]
116957757: P2X purinoceptor 5-like isoform X1 [K05219]
103091808: pro-opiomelanocortin [K05228]
POM (103091817): pro-opiomelanocortin [K05228]
116942582: pro-opiomelanocortin-like [K05228]
116946632: pro-opiomelanocortin-like [K05228]
116948944: solute carrier family 1 (neuronal/epithelial high affinity glutamate transporter), member 1 [K05612]
116941356: solute carrier family 1 (glutamate transporter), member 7 [K05618]
116940611: D(1) dopamine receptor-like [K05840]
PLCB1 (116939736): 1-phosphatidylinositol 4,5-bisphosphate phosphodiesterase beta-1 [K05858; EC 3.1.4.11]
116943154: 1-phosphatidylinositol 4,5-bisphosphate phosphodiesterase beta-1-like isoform X1 [K05858; EC 3.1.4.11]
116948421: 1-phosphatidylinositol 4,5-bisphosphate phosphodiesterase beta-1-like isoform X1 [K05858; EC 3.1.4.11]
116953936: 1-phosphatidylinositol 4,5-bisphosphate phosphodiesterase beta-4-like [K05858; EC 3.1.4.11]
116939667: guanine nucleotide-binding protein G(I)/G(S)/G(O) subunit gamma-2 [K07826]
116947079: guanine nucleotide-binding protein G(I)/G(S)/G(O) subunit gamma-2-like [K07826]
116941104: adenylate cyclase type 1-like [K08041; EC 4.6.1.1]
ADCY1 (116947844): adenylate cyclase type 1 isoform X1 [K08041; EC 4.6.1.1]
ADCY2 (116944096): adenylate cyclase type 2 isoform X1 [K08042; EC 4.6.1.1]
116945842: adenylate cyclase type 2-like isoform X1 [K08042; EC 4.6.1.1]
ADCY3 (116941488): LOW QUALITY PROTEIN: adenylate cyclase type 3-like [K08043; EC 4.6.1.1]
116945299: adenylate cyclase type 3-like [K08043; EC 4.6.1.1]
ADCY5 (116948627): adenylate cyclase type 5 [K08045; EC 4.6.1.1]
ADCY8 (116942605): adenylate cyclase type 8 [K08048; EC 4.6.1.1]
ADCY9 (116951471): adenylate cyclase type 9 isoform X1 [K08049; EC 4.6.1.1]
SLC17A6 (116945590): MFS transporter, ACS family, solute carrier family 17 (sodium-dependent inorganic phosphate cotransporter), member 6/7/8 [K12302]
SLC17A9 (116942623): MFS transporter, ACS family, solute carrier family 17 (sodium-dependent inorganic phosphate cotransporter), member 9 [K12303]
SLC18A3 (116945027): MFS transporter, DHA1 family, solute carrier family 18 (vesicular acetylcholine transporter), member A3 [K14636]
SLC32A1 (116941608): solute carrier family 32 (vesicular inhibitory amino acid transporter) [K15015]
116951604: solute carrier family 32 (vesicular inhibitory amino acid transporter) [K15015]
116942643: proenkephalin-A-like isoform X1 [K15840]
116941653: proenkephalin-A-like [K18832]
116945248: RNA-binding motif protein, X-linked-like-3 [K18832]
116946631: proenkephalin-A-like [K18832]
116941536: opioid growth factor receptor-like protein 1 isoform X1 [K27951]
116946493: opioid growth factor receptor-like protein 1 isoform X1 [K27951]

This pathway is Neuroactive ligand signaling - Petromyzon marinus (sea lamprey).
KEGG pathway pmrn04082
Class: Environmental Information Processing > Signaling molecules and interaction
